# Quorum sensing - Rhizobium hidalgonense
KEGG pathway rhid02024
Organism: Rhizobium hidalgonense (Prokaryotes > Bacteria > Alphaproteobacteria > Rhizobium)
Genes are placed on KEGG's reference pathway by orthology. The organism may not use every step.
Class: Cellular Processes > Cellular community - prokaryotes

Quorum sensing (QS) is a regulatory system that allows bacteria to share information about cell density and adjust gene expression accordingly. All QS bacteria produce and release chemical signal molecules called autoinducers (AIs) that increase in concentration as a function of cell density. The most commonly studied AIs belong to one of the following three categories: acylated homoserine lactones, also referred to as AI-1, used by Gram-negative bacteria; peptide signals, used by Gram-positive bacteria; and AI-2, used by both Gram-negative and Gram-positive bacteria. QS can be divided into at least 4 steps: production of AIs by the bacterial cell; release of AIs, either actively or passively, into the surrounding environment; recognition of AIs by specific receptors; and leading to changes in gene regulation once they exceed a threshold concentration. The processes controlled by QS include virulence, competence, conjugation, antibiotic production, motility, sporulation, and biofilm formation.

[Interactions and regulation (reference wiring, genes placed by orthology)]
- FFM81_031975 [bjaI] is linked to FFM81_032000 [bjaR1] via N-(4-Coumaroyl)-L-homoserine lactone.
- FFM81_032000 [bjaR1] induces expression of FFM81_031975 [bjaI].
- FFM81_006550 [cinI] is linked to FFM81_006555 [cinR] via N-(3-Hydroxy-7-cis-tetradecenoyl)homoserine lactone.
- FFM81_006555 [cinR] induces expression of FFM81_006550 [cinI].
- FFM81_024975 [raiI] is linked to FFM81_024970 [raiR] via N-Hexanoyl-L-homoserine lactone/N-Heptanoylhomoserine lactone/N-Octanoyl-L-homoserine lactone.
- FFM81_024970 [raiR] induces expression of FFM81_024975 [raiI].
- FFM81_032000 [bjaR1] induces expression of FFM81_031990 [rhiA] and FFM81_031995 [rhiB].
- Succinate semialdehyde inhibits FFM81_032280 [blcR].
- FFM81_032280 [blcR] represses expression of FFM81_032295 [ahlD].
- FFM81_004130 [crp]/FFM81_004175 [crp] induces expression of FFM81_007585 [zur].

[Genes]
- hfq (FFM81_011250): RNA chaperone Hfq [K03666]
- FFM81_009440: 3-deoxy-7-phosphoheptulonate synthase class II [K01626; EC 2.5.1.54]
- FFM81_009490: 3-deoxy-7-phosphoheptulonate synthase [K01626; EC 2.5.1.54]
- FFM81_003445: PhzF family phenazine biosynthesis protein [K06998; EC 5.3.3.17]
- FFM81_007510: PhzF family phenazine biosynthesis protein [K06998; EC 5.3.3.17]
- FFM81_029010: response regulator transcription factor [K07667]
- FFM81_021595: LuxR family transcriptional regulator [K07782]
- FFM81_000390: LuxR family transcriptional regulator [K07782]
- FFM81_031975: GNAT family N-acetyltransferase [K18096; EC 2.3.1.228, 2.3.1.229, 2.3.1.-]
- FFM81_032000: LuxR family transcriptional regulator [K18098]
- FFM81_006550: N-acyl-L-homoserine lactone (AHL) synthase [K20248; EC 2.3.1.184]
- FFM81_006555: LuxR family transcriptional regulator [K20252]
- FFM81_031650: VirB3 family type IV secretion system protein [K20529]
- FFM81_024975: GNAT family N-acetyltransferase [K20249; EC 2.3.1.184]
- FFM81_024970: LuxR family transcriptional regulator [K25873]
- FFM81_031990: protein rhiA [K20268]
- FFM81_031995: tail fiber protein [K20269]
- FFM81_022850: ABC transporter substrate-binding protein [K02055]
- FFM81_022940: ABC transporter substrate-binding protein [K02055]
- FFM81_002660: ABC transporter substrate-binding protein [K02055]
- FFM81_003855: polyamine ABC transporter substrate-binding protein [K02055]
- FFM81_006595: extracellular solute-binding protein [K02055]
- FFM81_006695: ABC transporter substrate-binding protein [K02055]
- FFM81_025925: extracellular solute-binding protein [K02055]
- FFM81_022860: ABC transporter permease [K02053]
- FFM81_022930: ABC transporter permease [K02053]
- FFM81_001230: ABC transporter permease [K02053]
- FFM81_002645: ABC transporter permease [K02053]
- FFM81_003845: ABC transporter permease [K02053]
- FFM81_006605: ABC transporter permease [K02053]
- FFM81_006685: ABC transporter permease [K02053]
- FFM81_025940: ABC transporter permease [K02053]
- FFM81_022855: ABC transporter permease [K02054]
- FFM81_022935: ABC transporter permease [K02054]
- FFM81_001225: ABC transporter permease subunit [K02054]
- FFM81_002650: ABC transporter permease [K02054]
- FFM81_003850: ABC transporter permease [K02054]
- FFM81_006600: ABC transporter permease [K02054]
- FFM81_006690: ABC transporter permease subunit [K02054]
- FFM81_025935: ABC transporter permease [K02054]
- FFM81_022845: ABC transporter ATP-binding protein [K02052]
- FFM81_022925: ABC transporter ATP-binding protein [K02052]
- FFM81_001235: ABC transporter ATP-binding protein [K02052]
- FFM81_002655: ABC transporter ATP-binding protein [K02052]
- FFM81_003840: ABC transporter ATP-binding protein [K02052]
- FFM81_006590: ABC transporter ATP-binding protein [K02052]
- FFM81_006680: ABC transporter ATP-binding protein [K02052]
- FFM81_025930: ABC transporter ATP-binding protein [K02052]
- FFM81_003750: ABC transporter substrate-binding protein [K01999]
- FFM81_004500: branched-chain amino acid ABC transporter substrate-binding protein [K01999]
- FFM81_005690: branched-chain amino acid ABC transporter substrate-binding protein [K01999]
- FFM81_009965: ABC transporter substrate-binding protein [K01999]
- FFM81_024650: ABC transporter substrate-binding protein [K01999]
- FFM81_029080: ABC transporter substrate-binding protein [K01999]
- FFM81_032275: ABC transporter substrate-binding protein [K01999]
- FFM81_003745: branched-chain amino acid ABC transporter permease [K01997]
- FFM81_004475: branched-chain amino acid ABC transporter permease [K01997]
- FFM81_013725: branched-chain amino acid ABC transporter permease [K01997]
- FFM81_024665: branched-chain amino acid ABC transporter permease [K01997]
- FFM81_029095: branched-chain amino acid ABC transporter permease [K01997]
- FFM81_032270: branched-chain amino acid ABC transporter permease [K01997]
- FFM81_003740: branched-chain amino acid ABC transporter permease [K01998]
- livM (FFM81_004480): high-affinity branched-chain amino acid ABC transporter permease LivM [K01998]
- FFM81_024670: branched-chain amino acid ABC transporter permease [K01998]
- FFM81_029100: branched-chain amino acid ABC transporter permease [K01998]
- FFM81_032265: branched-chain amino acid ABC transporter permease [K01998]
- FFM81_003735: ABC transporter ATP-binding protein [K01995]
- FFM81_004485: ABC transporter ATP-binding protein [K01995]
- FFM81_024655: ABC transporter ATP-binding protein [K01995]
- FFM81_029085: ABC transporter ATP-binding protein [K01995]
- FFM81_032260: ABC transporter ATP-binding protein [K01995]
- FFM81_003730: ABC transporter ATP-binding protein [K01996]
- FFM81_004490: ABC transporter ATP-binding protein [K01996]
- FFM81_024660: ABC transporter ATP-binding protein [K01996]
- FFM81_029090: ABC transporter ATP-binding protein [K01996]
- FFM81_032255: ATP-binding cassette domain-containing protein [K01996]
- FFM81_032280: IclR family transcriptional regulator [K20539]
- FFM81_032295: N-acyl homoserine lactonase family protein [K13075; EC 3.1.1.81]
- FFM81_008005: hypothetical protein [K20276]
- FFM81_018590: long-chain fatty acid--CoA ligase [K01897; EC 6.2.1.3]
- FFM81_004130: Crp/Fnr family transcriptional regulator [K10914]
- FFM81_004175: Crp/Fnr family transcriptional regulator [K10914]
- FFM81_007585: transcriptional repressor [K09823]
- ribD (FFM81_013540): bifunctional diaminohydroxyphosphoribosylaminopyrimidine deaminase/5-amino-6-(5-phosphoribosylamino)uracil reductase RibD [K11752; EC 3.5.4.26, 1.1.1.193]
- FFM81_029650: DMT family transporter [K09936]
- FFM81_029655: DMT family transporter [K09936]
- FFM81_005675: peptide ABC transporter substrate-binding protein [K15580]
- FFM81_005670: ABC transporter permease subunit [K15581]
- FFM81_005665: ABC transporter permease subunit [K15582]
- FFM81_005660: ABC transporter ATP-binding protein [K15583]
- FFM81_005655: ATP-binding cassette domain-containing protein [K10823]
- FFM81_022785: ABC transporter substrate-binding protein [K02035]
- FFM81_022425: ABC transporter substrate-binding protein [K02035]
- FFM81_022450: ABC transporter substrate-binding protein [K02035]
- FFM81_021360: ABC transporter substrate-binding protein [K02035]
- FFM81_021570: ABC transporter substrate-binding protein [K02035]
- FFM81_019995: ABC transporter substrate-binding protein [K02035]
- FFM81_000335: ABC transporter substrate-binding protein [K02035]
- FFM81_010865: ABC transporter substrate-binding protein [K02035]
- FFM81_011060: ABC transporter substrate-binding protein [K02035]
- FFM81_023550: ABC transporter substrate-binding protein [K02035]
- FFM81_023575: ABC transporter substrate-binding protein [K02035]
- FFM81_023770: peptide ABC transporter substrate-binding protein [K02035]
- FFM81_024285: ABC transporter substrate-binding protein [K02035]
- FFM81_025175: ABC transporter substrate-binding protein [K02035]
- FFM81_025215: ABC transporter substrate-binding protein [K02035]
- FFM81_025580: peptide ABC transporter substrate-binding protein [K02035]
- FFM81_028330: ABC transporter substrate-binding protein [K02035]
- FFM81_029305: ABC transporter substrate-binding protein [K02035]
- FFM81_029390: ABC transporter substrate-binding protein [K02035]
- FFM81_029790: ABC transporter substrate-binding protein [K02035]
- FFM81_030700: ABC transporter substrate-binding protein [K02035]
- FFM81_031150: ABC transporter substrate-binding protein [K02035]
- FFM81_022780: ABC transporter permease [K02033]
- FFM81_022445: ABC transporter permease [K02033]
- FFM81_021355: ABC transporter permease [K02033]
- FFM81_021585: ABC transporter permease [K02033]
- FFM81_028325: ABC transporter permease [K02033]
- FFM81_020000: ABC transporter permease [K02033]
- FFM81_000340: ABC transporter permease [K02033]
- FFM81_011055: ABC transporter permease [K02033]
- FFM81_023545: ABC transporter permease [K02033]
- FFM81_023580: ABC transporter permease [K02033]
- FFM81_023815: ABC transporter permease [K02033]
- FFM81_024290: ABC transporter permease [K02033]
- FFM81_025180: ABC transporter permease [K02033]
- FFM81_025230: ABC transporter permease [K02033]
- FFM81_025575: ABC transporter permease [K02033]
- FFM81_029300: ABC transporter permease [K02033]
- FFM81_029395: ABC transporter permease [K02033]
- FFM81_029785: ABC transporter permease [K02033]
- FFM81_030695: ABC transporter permease [K02033]
- FFM81_031145: ABC transporter permease [K02033]
- FFM81_022775: ABC transporter permease [K02034]
- FFM81_022440: ABC transporter permease [K02034]
- FFM81_021350: ABC transporter permease [K02034]
- FFM81_021580: ABC transporter permease [K02034]
- FFM81_020005: ABC transporter permease [K02034]
- FFM81_000345: ABC transporter permease [K02034]
- FFM81_023540: ABC transporter permease [K02034]
- FFM81_023585: ABC transporter permease [K02034]
- FFM81_023810: ABC transporter permease [K02034]
- FFM81_024295: ABC transporter permease [K02034]
- FFM81_025185: ABC transporter permease [K02034]
- FFM81_025235: ABC transporter permease [K02034]
- FFM81_025570: ABC transporter permease [K02034]
- FFM81_029295: ABC transporter permease [K02034]
- FFM81_029400: ABC transporter permease [K02034]
- FFM81_029780: ABC transporter permease [K02034]
- FFM81_030690: ABC transporter permease [K02034]
- FFM81_031140: ABC transporter permease [K02034]
- FFM81_028320: ABC transporter permease [K02034]
- FFM81_022770: ABC transporter ATP-binding protein [K02031]
- FFM81_022435: ABC transporter ATP-binding protein [K02031]
- FFM81_021345: ABC transporter ATP-binding protein [K02031]
- FFM81_021575: ABC transporter ATP-binding protein [K02031]
- FFM81_000350: ABC transporter ATP-binding protein [K02031]
- FFM81_011045: ABC transporter ATP-binding protein [K02031]
- FFM81_023535: ABC transporter ATP-binding protein [K02031]
- FFM81_023590: ABC transporter ATP-binding protein [K02031]
- FFM81_023805: ABC transporter ATP-binding protein [K02031]
- FFM81_024300: ABC transporter ATP-binding protein [K02031]
- FFM81_025195: ABC transporter ATP-binding protein [K02031]
- FFM81_025240: ABC transporter ATP-binding protein [K02031]
- FFM81_025585: ABC transporter ATP-binding protein [K02031]
- FFM81_028315: ABC transporter ATP-binding protein [K02031]
- FFM81_029290: ABC transporter ATP-binding protein [K02031]
- FFM81_029415: ABC transporter ATP-binding protein [K02031]
- FFM81_029775: ABC transporter ATP-binding protein [K02031]
- FFM81_030705: ABC transporter ATP-binding protein [K02031]
- FFM81_031135: ABC transporter ATP-binding protein [K02031]
- FFM81_021340: ABC transporter ATP-binding protein [K02032]
- FFM81_000355: ABC transporter ATP-binding protein [K02032]
- FFM81_011040: ABC transporter ATP-binding protein [K02032]
- FFM81_023595: ABC transporter ATP-binding protein [K02032]
- FFM81_025200: ATP-binding cassette domain-containing protein [K02032]
- FFM81_025245: ABC transporter ATP-binding protein [K02032]
- FFM81_028310: ATP-binding cassette domain-containing protein [K02032]
- FFM81_029285: ABC transporter ATP-binding protein [K02032]
- FFM81_022765: ATP-binding cassette domain-containing protein [K02032]
- yidC (FFM81_018895): membrane protein insertase YidC [K03217]
- secD (FFM81_017785): protein translocase subunit SecD [K12257]
- secDF (FFM81_011885): protein translocase subunit SecDF [K12257]
- secE (FFM81_012790): preprotein translocase subunit SecE [K03073]
- secG (FFM81_010425): preprotein translocase subunit SecG [K03075]
- secY (FFM81_012620): preprotein translocase subunit SecY [K03076]
- yajC (FFM81_011890): preprotein translocase subunit YajC [K03210]
- secA (FFM81_002060): preprotein translocase subunit SecA [K03070; EC 7.4.2.8]
- ftsY (FFM81_000910): signal recognition particle-docking protein FtsY [K03110]
- secB (FFM81_021100): protein-export chaperone SecB [K03071]
- ffh (FFM81_000890): signal recognition particle protein [K03106; EC 3.6.5.4]
